# Fanconi anemia pathway - Oreochromis niloticus (Nile tilapia)
KEGG pathway onl03460
Organism: Oreochromis niloticus (Nile tilapia) (Eukaryotes > Animals > Fishes > other Teleostei)
Projected from a reference pathway through KEGG orthologs, so not all of it need apply to this organism.
Class: Genetic Information Processing > Replication and repair

Interactions and regulation (reference wiring, genes placed by orthology)
- Key: -> activation, -| inhibition, => induced expression, =| repressed expression, --- binding, -+- dissociation, ..> indirect effect, -/- lost interaction, ... state change.
- The complex of atrip + atr phosphorylates fancm, fanca, fancg and fanci
- fancm --- faap24; cenps/cenpx
- faap24 --- telo2
- telo2 -> atr
- atr phosphorylates brca1
- the complex of usp1 + wdr48 -| fancl
- The complex of fancm + fancg + fancl + faap100 + fanca + fancb + ube2t + cenps/cenpx + fancc + faap24 + hes4/hes1/100703124 [HES1] + fance + fancf ubiquitinates fanci and fancd2
- fancd2 -> brca2; fan1
- brca2 -> rad51b
- fan1 -> the complex of mlh1 + pms2
- the complex of blm + rmi1 + rmi2 + top3b/top3a --- fancm; rpa1 group (rpa1, rpa2, rpa3, 100703384 [RFA1])
- brip1 --- the complex of palb2 + brca2
- brip1 -> the complex of mlh1 + pms2
- the complex of palb2 + brca2 -> rad51c

Genes
- rev3l (100698883): DNA polymerase zeta catalytic subunit isoform X1 [K02350; EC 2.7.7.7]
- top3b (100696577): DNA topoisomerase 3-beta-1 isoform X1 [K03165; EC 5.6.2.1]
- top3a (100700181): DNA topoisomerase 3-alpha isoform X2 [K03165; EC 5.6.2.1]
- polh (100696770): DNA polymerase eta [K03509; EC 2.7.7.7]
- poli (100706157): DNA polymerase iota [K03510; EC 2.7.7.7]
- polk (100707059): DNA polymerase kappa [K03511; EC 2.7.7.7]
- rev1 (100690320): DNA repair protein REV1 isoform X1 [K03515; EC 2.7.7.-]
- rad51b (100534531): DNA repair protein RAD51 homolog 2 [K04482]
- hes4 (100700093): transcription factor HES-4 isoform X1 [K06054]
- 100703124: transcription factor HES-1-B [K06054]
- hes1 (100709099): transcription factor HES-1 [K06054]
- atr (100712269): serine/threonine-protein kinase ATR isoform X1 [K06640; EC 2.7.11.1]
- rpa1 (100694927): replication protein A 70 kDa DNA-binding subunit isoform X1 [K07466]
- 100703384: replication protein A 70 kDa DNA-binding subunit isoform X1 [K07466]
- mlh1 (100699904): DNA mismatch repair protein Mlh1 [K08734]
- brca2 (100534447): breast cancer type 2 susceptibility protein isoform X1 [K08775]
- mus81 (100690345): crossover junction endonuclease MUS81 isoform X1 [K08991; EC 3.1.22.-]
- slx4 (102080670): structure-specific endonuclease subunit SLX4 [K10484]
- brca1 (100708332): breast cancer type 1 susceptibility protein isoform X1 [K10605; EC 2.3.2.27]
- fancl (100709533): E3 ubiquitin-protein ligase FANCL isoform X1 [K10606; EC 2.3.2.27]
- rpa2 (100691820): replication protein A 32 kDa subunit [K10739]
- rpa3 (100692775): replication protein A 14 kDa subunit [K10740]
- ercc4 (100702955): DNA repair endonuclease XPF [K10848; EC 3.1.-.-]
- ercc1 (100705589): DNA excision repair protein ERCC-1 [K10849]
- pms2 (100708674): mismatch repair endonuclease PMS2 [K10858]
- rad51c (100702312): DNA repair protein RAD51 homolog 3 [K10870]
- eme1 (100707417): crossover junction endonuclease EME1 [K10882; EC 3.1.22.-]
- fanca (102076200): Fanconi anemia group A protein isoform X1 [K10888]
- fancb (102075829): Fanconi anemia group B protein [K10889]
- fancc (102078649): Fanconi anemia group C protein [K10890]
- fancd2 (100695637): Fanconi anemia group D2 protein [K10891]
- fance (100700833): Fanconi anemia group E protein [K10892]
- fancf (100691446): Fanconi anemia group F protein [K10893]
- fancg (100691391): Fanconi anemia group G protein isoform X1 [K10894]
- fanci (100708504): Fanconi anemia group I protein isoform X1 [K10895]
- fancm (100693459): Fanconi anemia group M protein [K10896]
- palb2 (102078102): partner and localizer of BRCA2 [K10897]
- faap24 (100693760): Fanconi anemia core complex-associated protein 24 [K10898]
- blm (100693943): Bloom syndrome protein isoform X1 [K10901; EC 5.6.2.4]
- atrip (100708536): ATR-interacting protein isoform X1 [K10905]
- rmi1 (100693251): recQ-mediated genome instability protein 1 [K10990]
- faap100 (102080013): Fanconi anemia core complex-associated protein 100 [K10993]
- telo2 (100695978): telomere length regulation protein TEL2 homolog [K11137]
- cenps (100704432): centromere protein S [K11511]
- usp1 (100692281): ubiquitin carboxyl-terminal hydrolase 1 isoform X1 [K11832; EC 3.4.19.12]
- ube2t (100695223): ubiquitin-conjugating enzyme E2 T [K13960; EC 2.3.2.23]
- slx1b (100708044): structure-specific endonuclease subunit slx1 [K15078; EC 3.6.1.-]
- cenpx (100701474): centromere protein X [K15360]
- wdr48 (100692220): WD repeat-containing protein 48 isoform X1 [K15361]
- brip1 (100696387): Fanconi anemia group J protein isoform X2 [K15362; EC 5.6.2.3]
- fan1 (100695996): fanconi-associated nuclease 1 [K15363; EC 3.1.21.-, 3.1.4.1]
- rmi2 (100698467): recQ-mediated genome instability protein 2 [K15365]
- poln (100703171): DNA polymerase nu isoform X1 [K16618; EC 2.7.7.7]
